Organism: Bernardetia litoralis DSM 6794. Proteins placed by automatic annotation (unreviewed entries).

Sub-pathway: 5-aminolevulinate from L-glutamyl-tRNA(Glu)
Step 1 of 2: glutamyl-tRNA reductase (EC 1.2.1.70). Genes: hemA (Fleli_0640, I4AGL9), hemA (Fleli_2248, I4AKZ0)
  (S)-4-amino-5-oxopentanoate + tRNA(Glu) + NADP(+) = L-glutamyl-tRNA(Glu) + NADPH + H(+) [RHEA:12344]
Step 2 of 2: glutamate-1-semialdehyde 2,1-aminomutase (EC 5.4.3.8). Genes: hemL (Fleli_4078, I4AQY9)
  (S)-4-amino-5-oxopentanoate = 5-aminolevulinate [RHEA:14265]

Sub-pathway: coproporphyrinogen-III from 5-aminolevulinate
Step 1 of 4: porphobilinogen synthase (EC 4.2.1.24). Genes: Fleli_3033 (I4AN39)
  2 5-aminolevulinate = porphobilinogen + 2 H2O + H(+) [RHEA:24064]
Step 4 of 4: uroporphyrinogen decarboxylase (EC 4.1.1.37). Genes: hemE (Fleli_1258, I4AIA8)
  uroporphyrinogen III + 4 H(+) = coproporphyrinogen III + 4 CO2 [RHEA:19865]

Pathway: protoporphyrin-IX biosynthesis (porphyrin-containing compound metabolism) in Bernardetia litoralis DSM 6794.
